EMBL GEMs Ectothiorhodospira marina DSM 241: Nucleotide Salvage Pathway
Organism: Ectothiorhodospira marina DSM 241
96 reactions and 52 genes.
The model file names no subsystems; reactions are grouped by the subsystem or pathway that their identifiers have in BiGG, VMH, KEGG or MetaCyc, so a group may be only a fragment of its pathway.

1. Adenylate kinase (ADK1), EC 2.7.4.3
   AMP + ATP <=> 2 ADP  (cytosol)
   Genes: WP_090254274.1

2. Adentylate kinase (GTP) (ADK3), EC 2.7.4.4
   AMP + GTP <=> ADP + GDP  (cytosol)
   Genes: WP_090254274.1

3. Adenylate cyclase (ADNCYC), EC 4.6.1.1
   ATP => CAMP + Diphosphate  (cytosol)
   Genes: WP_090251181.1 or WP_090251500.1

4. 3',5'-cyclic-nucleotide phosphodiesterase (PDE1), EC 3.1.4.53
   CAMP + H2O => AMP + H+  (cytosol)
   Genes: WP_090250598.1 or WP_090254173.1 or WP_090254373.1

5. Ap4A synthetase (AP4AS), EC 2.7.7
   2 ATP + H+ => P1,P4-Bis(5'-adenosyl) tetraphosphate + Diphosphate  (cytosol)
   Genes: WP_090249808.1

6. Ap4A hydrolase (AP4AH), EC 3.6.1.41
   P1,P4-Bis(5'-adenosyl) tetraphosphate + H2O => 2 ADP + 2 H+  (cytosol)
   Genes: WP_090253133.1

7. ATP amine hydrolysis (spontaneous) (ATPHs), EC 3.5.4.18
   ATP + H+ + H2O => ITP + Ammonium  (cytosol)
   Genes: none (spontaneous)

8. Adentylate kinase (ITP) (ADK4)
   AMP + ITP <=> ADP + IDP  (cytosol)
   Genes: WP_090254274.1

9. Nucleoside-triphosphatase (ITP) (NTP10), EC 3.6.1.5
   H2O + ITP => H+ + IDP + Phosphate  (cytosol)
   Genes: WP_090252638.1

10. Nucleoside triphosphate pyrophosphorylase (itp) (NTPP9), EC 3.6.1.8
   H2O + ITP => H+ + IMP + Diphosphate  (cytosol)
   Genes: WP_090254400.1

11. 5'-nucleotidase (IMP) (NTD11), EC 3.1.3.5
   H2O + IMP => Inosine + Phosphate  (cytosol)
   Genes: WP_090251043.1 or WP_090254669.1

12. Insosine kinase (INSK), EC 2.7.1.73
   ATP + Inosine => ADP + H+ + IMP  (cytosol)

13. Cytosine deaminase (CSND), EC 3.5.4.1
   Cytosine + H+ + H2O => Ammonium + Uracil  (cytosol)
   Genes: WP_090249630.1

14. Dihydrouracil dehydrogenase (NAD) (DURADx), EC 1.3.1.1
   5,6-dihydrouracil + Nicotinamide adenine dinucleotide <=> H+ + Nicotinamide adenine dinucleotide - reduced + Uracil  (cytosol)

15. Pyrimidine-nucleoside phosphorylase (uracil) (PYNP2r), EC 2.4.2.3
   Phosphate + Uridine <=> Alpha-D-Ribose 1-phosphate + Uracil  (cytosol)

16. Purine-nucleoside phosphorylase (Guanosine) (PUNP3), EC 2.4.2.15
   Guanosine + Phosphate <=> Guanine + Alpha-D-Ribose 1-phosphate  (cytosol)

17. Guanine phosphoribosyltransferase (GUAPRT), EC 2.4.2.8
   Guanine + 5-Phospho-alpha-D-ribose 1-diphosphate => GMP + Diphosphate  (cytosol)
   Genes: WP_090253387.1

18. Guanylate kinase (GMP:ATP) (GK1), EC 2.7.4.8
   ATP + GMP <=> ADP + GDP  (cytosol)
   Genes: WP_090252483.1

19. 5'-nucleotidase (GMP) (NTD9), EC 3.1.3.5
   GMP + H2O => Guanosine + Phosphate  (cytosol)
   Genes: WP_090251043.1 or WP_090254669.1

20. Uracil phosphoribosyltransferase (UPPRT), EC 2.4.2.9
   5-Phospho-alpha-D-ribose 1-diphosphate + Uracil => Diphosphate + UMP  (cytosol)
   Genes: WP_090254029.1 or WP_090255214.1

21. 5'-nucleotidase (UMP) (NTD2), EC 3.1.3.5
   H2O + UMP => Phosphate + Uridine  (cytosol)
   Genes: WP_090251043.1 or WP_090254647.1 or WP_090254669.1

22. UMP kinase (UMPK), EC 2.7.4.4
   ATP + UMP <=> ADP + UDP  (cytosol)
   Genes: WP_090250401.1 or WP_090252699.1

23. Cytidylate kinase (CMP) (CYTK1), EC 2.7.4.25
   ATP + CMP <=> ADP + CDP  (cytosol)
   Genes: WP_090250401.1

24. Nucleoside-diphosphate kinase (ATP:CDP) (NDPK3), EC 2.7.4.6
   ATP + CDP <=> ADP + CTP  (cytosol)
   Genes: WP_090249864.1

25. Nucleoside-triphosphatase (CTP) (NTP5), EC 3.6.1.5
   CTP + H2O => CDP + H+ + Phosphate  (cytosol)
   Genes: WP_090252638.1

26. Pyruvate kinase(4) (PYK4), EC 2.7.1.40
   CDP + H+ + Phosphoenolpyruvate => CTP + Pyruvate  (cytosol)
   Genes: WP_090254476.1

27. Nucleoside triphosphate pyrophosphorylase (ctp) (NTPP4), EC 3.6.1.8
   CTP + H2O => CMP + H+ + Diphosphate  (cytosol)
   Genes: WP_090251174.1

28. Ribonucleoside triphosphate reductase  CTP (RNTR3), EC 1.17.4.2
   CTP + Reduced thioredoxin => DCTP + H2O + Oxidized thioredoxin  (cytosol)
   Genes: WP_090251746.1

29. DCTP deaminase (DCTPD), EC 3.5.4.13
   DCTP + H+ + H2O => DUTP + Ammonium  (cytosol)
   Genes: WP_090254418.1

30. DUTP diphosphatase (DUTPDP), EC 3.6.1.23
   DUTP + H2O => DUMP + H+ + Diphosphate  (cytosol)
   Genes: WP_090251915.1

31. 5'-nucleotidase (dUMP) (NTD1), EC 3.1.3.89
   DUMP + H2O => Deoxyuridine + Phosphate  (cytosol)
   Genes: WP_090254647.1 or WP_090254669.1

32. Deoxyuridine kinase (ATP:Deoxyuridine) (DURIK1), EC 2.7.1.21
   ATP + Deoxyuridine => ADP + DUMP + H+  (cytosol)

33. Thymidylate synthase (TMDS), EC 2.1.1.45
   DUMP + 5,10-Methylenetetrahydrofolate => 7,8-Dihydrofolate + DTMP  (cytosol)
   Genes: WP_090253123.1

34. DTMP kinase (DTMPK), EC 2.7.4.9
   ATP + DTMP <=> ADP + DTDP  (cytosol)
   Genes: WP_090255450.1

35. Nucleoside-diphosphate kinase (ATP:dTDP) (NDPK4), EC 2.7.4.6
   ATP + DTDP <=> ADP + DTTP  (cytosol)
   Genes: WP_090249864.1

36. Nucleoside triphosphate pyrophosphorylase (dttp) (NTPP7), EC 3.6.1.19
   DTTP + H2O => DTMP + H+ + Diphosphate  (cytosol)
   Genes: WP_090251174.1

37. 5'-nucleotidase (dTMP) (NTD5), EC 3.1.3.89
   DTMP + H2O => Phosphate + Thymidine  (cytosol)
   Genes: WP_090254647.1 or WP_090254669.1

38. Thymidine kinase (ATP:thymidine) (TMDK1), EC 2.7.1.21
   ATP + Thymidine => ADP + DTMP + H+  (cytosol)

39. Uridylate kinase (dUMP) (URIDK2r), EC 2.7.4.9
   ATP + DUMP <=> ADP + DUDP  (cytosol)
   Genes: WP_090252699.1

40. Nucleoside-diphosphate kinase (ATP:dUDP) (NDPK6), EC 2.7.4.6
   ATP + DUDP <=> ADP + DUTP  (cytosol)
   Genes: WP_090249864.1

41. Nucleoside-diphosphate kinase (ATP:dCDP) (NDPK7), EC 2.7.4.6
   ATP + DCDP <=> ADP + DCTP  (cytosol)
   Genes: WP_090249864.1

42. Nucleoside triphosphate pyrophosphorylase (dctp) (NTPP3), EC 3.6.1.65
   DCTP + H2O => DCMP + H+ + Diphosphate  (cytosol)
   Genes: WP_090251174.1

43. Cytidylate kinase (dCMP) (CYTK2), EC 2.7.4.25
   ATP + DCMP <=> ADP + DCDP  (cytosol)
   Genes: WP_090250401.1

44. 5'-nucleotidase (dCMP) (NTD3), EC 3.1.3.89
   DCMP + H2O => Deoxycytidine + Phosphate  (cytosol)
   Genes: WP_090254669.1

45. Ribonucleoside-triphosphate reductase (CTP) (flavodoxin) (RNTR3c)
   CTP + Flavodoxin (reduced) - obsolete => DCTP + H2O + Flavodoxin (oxidized) - obsolete  (cytosol)

46. Ribonucleoside-diphosphate reductase (CDP) (RNDR3), EC 1.17.4.1
   CDP + Reduced thioredoxin => DCDP + H2O + Oxidized thioredoxin  (cytosol)
   Genes: WP_025280414.1 or WP_090254261.1 or WP_090254339.1

47. Diguanylate cyclase (DGUNC)
   2 GTP => 2 Diphosphate + Cyclic diguanosine monophosphate  (cytosol)
   Genes: WP_090249663.1 or WP_090249676.1 or WP_090250126.1 or WP_090250312.1 or WP_090250474.1 or WP_090250827.1 or WP_090251767.1 or WP_090252244.1 or WP_090252570.1 or WP_090253404.1 or WP_090254494.1 or WP_090254759.1 or WP_090254854.1 or WP_090255265.1 or WP_090255598.1

48. GTP amine hydrolysis (spontaneous) (GTPHs)
   GTP + H+ + H2O => Ammonium + XTP  (cytosol)
   Genes: none (spontaneous)

49. Nucleoside triphosphate pyrophosphorylase (xtp) (NTPP11), EC 3.6.1.66
   H2O + XTP => H+ + Diphosphate + Xanthosine 5'-phosphate  (cytosol)
   Genes: WP_090254400.1

50. 5'-nucleotidase (XMP) (NTD10), EC 3.1.3.5
   H2O + Xanthosine 5'-phosphate => Phosphate + Xanthosine  (cytosol)
   Genes: WP_090251043.1 or WP_090254669.1

51. Guanylate cyclase (GUACYC), EC 4.6.1.2
   GTP => 3',5'-Cyclic GMP + Diphosphate  (cytosol)
   Genes: WP_090251181.1

52. 3',5'-cyclic-nucleotide phosphodiesterase (PDE4), EC 3.1.4.35
   3',5'-Cyclic GMP + H2O => GMP + H+  (cytosol)
   Genes: WP_090250598.1

53. Linear diguanylate phosphodiesterase (LDGUNPD)
   H2O + 5-Phosphoguanylyl(3->5)guanosine => 2 GMP + H+  (cytosol)

54. Nucleoside-diphosphate kinase (ATP:GDP) (NDPK1), EC 2.7.4.6
   ATP + GDP <=> ADP + GTP  (cytosol)
   Genes: WP_090249864.1

55. Nucleoside-diphosphate kinase (ATP:UDP) (NDPK2), EC 2.7.4.6
   ATP + UDP <=> ADP + UTP  (cytosol)
   Genes: WP_090249864.1

56. Nucleoside triphosphate pyrophosphorylase (utp) (NTPP8), EC 3.6.1.8
   H2O + UTP => H+ + Diphosphate + UMP  (cytosol)
   Genes: WP_090251174.1

57. Ribonucleoside triphosphate reductase  UTP (RNTR4), EC 1.17.4.2
   Reduced thioredoxin + UTP => DUTP + H2O + Oxidized thioredoxin  (cytosol)
   Genes: WP_090251746.1

58. Nicotinate-nucleotide adenylyltransferase (NNATr), EC 2.7.7.18
   ATP + H+ + Nicotinate D-ribonucleotide <=> Deamino-NAD+ + Diphosphate  (cytosol)
   Genes: WP_090252931.1

59. 5'-nucleotidase (XMP) (NTD10pp), EC 3.1.3.5
   H2O + Xanthosine 5'-phosphate => Phosphate + Xanthosine  (periplasm)
   Genes: WP_090251043.1

60. 5'-nucleotidase (IMP) (NTD11pp), EC 3.1.3.5
   H2O + IMP => Inosine + Phosphate  (periplasm)
   Genes: WP_090251043.1

61. 5'-nucleotidase (UMP) (NTD2pp), EC 3.1.3.5
   H2O + UMP => Phosphate + Uridine  (periplasm)
   Genes: WP_090251043.1

62. 5'-nucleotidase (dCMP) (NTD3pp), EC 3.1.3.89
   DCMP + H2O => Deoxycytidine + Phosphate  (periplasm)
   Genes: WP_090251043.1

63. 5'-nucleotidase (CMP) (NTD4), EC 3.1.3.91
   CMP + H2O => Cytidine + Phosphate  (cytosol)
   Genes: WP_090251043.1 or WP_090254669.1

64. 5'-nucleotidase (CMP) (NTD4pp), EC 3.1.3.91
   CMP + H2O => Cytidine + Phosphate  (periplasm)
   Genes: WP_090251043.1

65. 5'-nucleotidase (dTMP) (NTD5pp), EC 3.1.3.89
   DTMP + H2O => Phosphate + Thymidine  (periplasm)
   Genes: WP_090251043.1

66. 5'-nucleotidase (dAMP) (NTD6pp), EC 3.1.3.89
   DAMP + H2O => Deoxyadenosine + Phosphate  (periplasm)
   Genes: WP_090251043.1

67. 5'-nucleotidase (AMP) (NTD7), EC 3.1.3.5
   AMP + H2O => Adenosine + Phosphate  (cytosol)
   Genes: WP_090251043.1 or WP_090254669.1

68. Adenosine kinase (ADNK1), EC 2.7.1.74
   Adenosine + ATP => ADP + AMP + H+  (cytosol)
   Genes: WP_090250889.1 or WP_090254274.1

69. 5'-nucleotidase (AMP) (NTD7pp), EC 3.1.3.5
   AMP + H2O => Adenosine + Phosphate  (periplasm)
   Genes: WP_090251043.1

70. 5'-nucleotidase (dGMP) (NTD8pp), EC 3.1.3.89
   DGMP + H2O => Deoxyguanosine + Phosphate  (periplasm)
   Genes: WP_090251043.1

71. 5'-nucleotidase (GMP) (NTD9pp), EC 3.1.3.5
   GMP + H2O => Guanosine + Phosphate  (periplasm)
   Genes: WP_090251043.1

72. Nucleoside-triphosphatase (GTP) (NTP3), EC 3.6.5.6
   GTP + H2O => GDP + H+ + Phosphate  (cytosol)
   Genes: WP_090252638.1

73. Nucleoside triphosphate pyrophosphorylase (gtp) (NTPP2), EC 3.6.1.8
   GTP + H2O => GMP + H+ + Diphosphate  (cytosol)
   Genes: WP_090250850.1 or WP_090251174.1

74. Nucleoside triphosphate pyrophosphorylase (atp) (NTPP6), EC 3.6.1.8
   ATP + H2O => AMP + H+ + Diphosphate  (cytosol)
   Genes: WP_090251174.1

75. Pyruvate kinase(2) (PYK2), EC 2.7.1.40
   H+ + Phosphoenolpyruvate + UDP => Pyruvate + UTP  (cytosol)
   Genes: WP_090254476.1

76. Pyruvate kinase(3) (PYK3), EC 2.7.1.40
   GDP + H+ + Phosphoenolpyruvate => GTP + Pyruvate  (cytosol)
   Genes: WP_090254476.1

77. Ribonucleoside-diphosphate reductase (ADP) (RNDR1), EC 1.17.4.1
   ADP + Reduced thioredoxin => DADP + H2O + Oxidized thioredoxin  (cytosol)
   Genes: WP_025280414.1 or WP_090254261.1 or WP_090254339.1

78. Deoxyadenylate kinase (DADK), EC 2.7.4.3
   ATP + DAMP <=> ADP + DADP  (cytosol)
   Genes: WP_090250922.1 or WP_090254274.1

79. Nucleoside-diphosphate kinase (ATP:dADP) (NDPK8), EC 2.7.4.6
   ATP + DADP <=> ADP + DATP  (cytosol)
   Genes: WP_090249864.1

80. DATP amine hydrolysis (spontaneous) (DATPHs)
   DATP + H+ + H2O => DITP + Ammonium  (cytosol)
   Genes: none (spontaneous)

81. Nucleoside triphosphate pyrophosphorylase (ditp) (NTPP10), EC 3.6.1.66
   DITP + H2O => DIMP + H+ + Diphosphate  (cytosol)
   Genes: WP_090254400.1

82. 5'-nucleotidase (dIMP) (NTD12)
   DIMP + H2O => Deoxyinosine + Phosphate  (cytosol)
   Genes: WP_090254669.1

83. Purine-nucleoside phosphorylase (Deoxyinosine) (PUNP6), EC 2.4.2.4
   Deoxyinosine + Phosphate <=> 2-Deoxy-D-ribose 1-phosphate + Hypoxanthine  (cytosol)

84. Purine-nucleoside phosphorylase (Deoxyadenosine) (PUNP2), EC 2.4.2.1
   Deoxyadenosine + Phosphate <=> 2-Deoxy-D-ribose 1-phosphate + Adenine  (cytosol)

85. Hypoxanthine phosphoribosyltransferase (Hypoxanthine) (HXPRT), EC 2.4.2.8
   Hypoxanthine + 5-Phospho-alpha-D-ribose 1-diphosphate => IMP + Diphosphate  (cytosol)
   Genes: WP_090253387.1

86. Nucleoside triphosphate pyrophosphorylase (datp) (NTPP5), EC 3.6.1.19
   DATP + H2O => DAMP + H+ + Diphosphate  (cytosol)
   Genes: WP_090250933.1 or WP_090251174.1

87. 5'-nucleotidase (dAMP) (NTD6), EC 3.1.3.89
   DAMP + H2O => Deoxyadenosine + Phosphate  (cytosol)
   Genes: WP_090254669.1

88. Ribonucleoside-diphosphate reductase (GDP) (RNDR2), EC 1.17.4.1
   GDP + Reduced thioredoxin => DGDP + H2O + Oxidized thioredoxin  (cytosol)
   Genes: WP_025280414.1 or WP_090254261.1 or WP_090254339.1

89. Deoxyguanylate kinase (dGMP:ATP) (DGK1), EC 2.7.4.8
   ATP + DGMP <=> ADP + DGDP  (cytosol)
   Genes: WP_090252483.1

90. Nucleoside-diphosphate kinase (ATP:dGDP) (NDPK5), EC 2.7.4.6
   ATP + DGDP <=> ADP + DGTP  (cytosol)
   Genes: WP_090249864.1

91. Nucleoside triphosphate pyrophosphorylase (dgtp) (NTPP1), EC 3.6.1.19
   DGTP + H2O => DGMP + H+ + Diphosphate  (cytosol)
   Genes: WP_090250850.1 or WP_090251174.1

92. 5'-nucleotidase (dGMP) (NTD8), EC 3.1.3.89
   DGMP + H2O => Deoxyguanosine + Phosphate  (cytosol)
   Genes: WP_090254669.1

93. Nucleoside triphosphate tripolyhydrolase (NTPTP1), EC 3.1.5.1
   DGTP + H2O => Deoxyguanosine + Inorganic triphosphate  (cytosol)
   Genes: WP_090255537.1

94. Ribonucleoside-diphosphate reductase (UDP) (RNDR4), EC 1.17.4.1
   Reduced thioredoxin + UDP => DUDP + H2O + Oxidized thioredoxin  (cytosol)
   Genes: WP_025280414.1 or WP_090254261.1 or WP_090254339.1

95. Ribonucleoside triphosphate reductase  ATP (RNTR1), EC 1.17.4.2
   ATP + Reduced thioredoxin => DATP + H2O + Oxidized thioredoxin  (cytosol)
   Genes: WP_090251746.1

96. Ribonucleoside triphosphate reductase  GTP (RNTR2), EC 1.17.4.2
   GTP + Reduced thioredoxin => DGTP + H2O + Oxidized thioredoxin  (cytosol)
   Genes: WP_090251746.1